# Amino sugar and nucleotide sugar metabolism - Hoylesella enoeca
KEGG pathway peo00520
Organism: Hoylesella enoeca (Prokaryotes > Bacteria > Bacteroidota > Hoylesella)
Derived from the reference map by orthology, which does not show that the pathway is active here.
Class: Metabolism > Glycan biosynthesis and metabolism

[GDP-Man biosynthesis, Fru-6P => GDP-Man (module M01000, complete in this genome)]
Step 1: D-Fructose 6-phosphate <=> D-Mannose 6-phosphate. D-Mannose 6-phosphate <=> D-Fructose 6-phosphate (R00772, EC 5.3.1.8). Catalysed by mannose-6-phosphate isomerase: AS203_08910.
Step 2: D-Mannose 6-phosphate <=> D-Mannose 1-phosphate (R01818, EC 5.4.2.8). Catalysed by phosphomannomutase: AS203_08680.
Step 3: D-Mannose 1-phosphate <=> GDP-mannose. GTP + D-Mannose 1-phosphate <=> Diphosphate + GDP-mannose (R00885, EC 2.7.7.13). Catalysed by mannose-1-phosphate guanylyltransferase: AS203_00830, AS203_04560.

[GDP-L-Fuc biosynthesis, L-Fuc => GDP-L-Fuc (module M01001, complete in this genome)]
Step 1: L-Fucose => L-Fucose 1-phosphate. ATP + L-Fucose <=> ADP + L-Fucose 1-phosphate (R03161, EC 2.7.1.52). Catalysed by fucokinase / fucose-1-phosphate guanylyltransferase: fkp (AS203_09210).
Step 2: L-Fucose 1-phosphate <=> GDP-L-fucose. GTP + L-Fucose 1-phosphate <=> Diphosphate + GDP-L-fucose (R01951, EC 2.7.7.30). Catalysed by fucokinase / fucose-1-phosphate guanylyltransferase: fkp.

[UDP-MurNAc biosynthesis, Fru-6P => UDP-MurNAc (module M00995, partly present)]
Step 1: D-Fructose 6-phosphate => D-Glucosamine 6-phosphate. L-Glutamine + D-Fructose 6-phosphate <=> L-Glutamate + D-Glucosamine 6-phosphate (R00768, EC 2.6.1.16). Catalysed by glutamine---fructose-6-phosphate transaminase (isomerizing): AS203_10360.
Step 2: D-Glucosamine 6-phosphate <=> alpha-D-Glucosamine 1-phosphate. Reaction R02060. No gene is listed for this step.
Step 3: alpha-D-Glucosamine 1-phosphate => N-Acetyl-alpha-D-glucosamine 1-phosphate. Reaction R05332. No gene is listed for this step.
Step 4: N-Acetyl-alpha-D-glucosamine 1-phosphate => UDP-N-acetyl-alpha-D-glucosamine. Reaction R00416. No gene is listed for this step.
Step 5: UDP-N-acetyl-alpha-D-glucosamine => UDP-N-acetyl-3-(1-carboxyvinyl)-D-glucosamine. Phosphoenolpyruvate + UDP-N-acetyl-alpha-D-glucosamine <=> UDP-N-acetyl-3-(1-carboxyvinyl)-D-glucosamine + Orthophosphate (R00660, EC 2.5.1.7). Catalysed by UDP-N-acetylglucosamine 1-carboxyvinyltransferase: AS203_10570.
Step 6: UDP-N-acetyl-3-(1-carboxyvinyl)-D-glucosamine => UDP-N-acetylmuramate. UDP-N-acetylmuramate + NAD+ <=> UDP-N-acetyl-3-(1-carboxyvinyl)-D-glucosamine + NADH + H+ (R03191, EC 1.3.1.98). Catalysed by UDP-N-acetylmuramate dehydrogenase: AS203_02490. Alternatively: UDP-N-acetylmuramate + NADP+ <=> UDP-N-acetyl-3-(1-carboxyvinyl)-D-glucosamine + NADPH + H+ (R03192, EC 1.3.1.98). Catalysed by UDP-N-acetylmuramate dehydrogenase: AS203_02490.

[UDP-Glc biosynthesis, Glc => UDP-Glc (module M00549, partly present)]
Step 1: alpha-D-Glucose => alpha-D-Glucose 6-phosphate. ATP + alpha-D-Glucose <=> ADP + alpha-D-Glucose 6-phosphate (R01786, EC 2.7.1.2). Catalysed by glucokinase: AS203_03710, AS203_10350.
Step 2: alpha-D-Glucose 6-phosphate <=> D-Glucose 1-phosphate. D-Glucose 1-phosphate <=> alpha-D-Glucose 6-phosphate (R00959, EC 5.4.2.2). Catalysed by phosphoglucomutase: AS203_07845.
Step 3: D-Glucose 1-phosphate <=> UDP-glucose. Reaction R00289. No gene is listed for this step.

[UDP-Xyl/L-Ara biosynthesis, UDP-Glc => UDP-Xyl => UDP-L-Ala (module M00997, partly present)]
Step 1: UDP-glucose => UDP-glucuronate. UDP-glucose + H2O + 2 NAD+ <=> UDP-glucuronate + 2 NADH + 2 H+ (R00286, EC 1.1.1.22). Catalysed by UDPglucose 6-dehydrogenase: AS203_05715.
Step 2: UDP-glucuronate => UDP-D-xylose. UDP-glucuronate <=> UDP-D-xylose + CO2 (R01384, EC 4.1.1.35). Catalysed by UDP-glucuronate decarboxylase: AS203_11410.
Step 3: UDP-D-xylose <=> UDP-L-arabinose. Reaction R01473. No gene is listed for this step.

[Further reactions]
- N-Acetylmuramic acid alpha-1-phosphate => UDP-N-acetylmuramate. N-Acetylmuramic acid alpha-1-phosphate + UTP <=> UDP-N-acetylmuramate + Diphosphate (R11025, EC 2.7.7.99). Catalysed by N-acetyl-alpha-D-muramate 1-phosphate uridylyltransferase: AS203_04960.
- alpha-D-Galactose => alpha-D-Galactose 1-phosphate. ATP + alpha-D-Galactose <=> ADP + alpha-D-Galactose 1-phosphate (R01092, EC 2.7.1.6). Catalysed by galactokinase: AS203_09165.
- UDP-glucose <=> UDP-alpha-D-galactose (R00291, EC 5.1.3.2). Catalysed by UDP-glucose 4-epimerase: AS203_06630.
- D-Glucosamine 6-phosphate => D-Fructose 6-phosphate. D-Glucosamine 6-phosphate + H2O <=> D-Fructose 6-phosphate + Ammonia (R00765, EC 3.5.99.6). Catalysed by glucosamine-6-phosphate deaminase: nagB (AS203_02655), AS203_02660.
- UDP-N-acetyl-alpha-D-glucosamine <=> UDP-N-acetyl-D-mannosamine (R00420, EC 5.1.3.14). Catalysed by UDP-N-acetylglucosamine 2-epimerase (non-hydrolysing): AS203_08065.
- N-Acetyl-D-glucosamine <=> N-Acetyl-D-mannosamine (R01207, EC 5.1.3.8). Catalysed by N-acylglucosamine 2-epimerase: AS203_02630.
- Chitobiose => N-Acetyl-D-glucosamine. Chitobiose + H2O <=> 2 N-Acetyl-D-glucosamine (R00022, EC 3.2.1.52). Catalysed by hexosaminidase: AS203_07780, AS203_03695, AS203_06350.
- N-Acetylmuramic acid 6-phosphate <=> N-Acetyl-D-glucosamine 6-phosphate. (R)-Lactate + N-Acetyl-D-glucosamine 6-phosphate <=> N-Acetylmuramic acid 6-phosphate + H2O (R08555, EC 4.2.1.126). Catalysed by N-acetylmuramic acid 6-phosphate etherase: AS203_01270.
- alpha-D-Glucose 6-phosphate <=> beta-D-Fructose 6-phosphate (R02740, EC 5.3.1.9). Catalysed by glucose-6-phosphate isomerase: AS203_06575.
- alpha-D-Glucose 6-phosphate <=> D-Fructose 6-phosphate (R13199, EC 5.3.1.9). Catalysed by glucose-6-phosphate isomerase: AS203_06575.
- GDP-L-fucose <=> GDP-4-dehydro-6-deoxy-D-mannose. GDP-L-fucose + NADP+ <=> GDP-4-dehydro-6-deoxy-D-mannose + NADPH + H+ (R05692, EC 1.1.1.271). Catalysed by GDP-L-fucose synthase: AS203_04550.
- D-Fructose => D-Fructose 6-phosphate. ATP + D-Fructose <=> ADP + D-Fructose 6-phosphate (R00760, EC 2.7.1.4). Catalysed by fructokinase: AS203_11330.

[Other genes on the map]
- AS203_02635: N-acetylneuraminate lyase [K01639; EC 4.1.3.3]
- AS203_04555: GDP-mannose 4,6 dehydratase [K01711; EC 4.2.1.47]

[Modules complete in this genome]
- GDP-L-Fuc biosynthesis, L-Fuc => GDP-L-Fuc (M01001)
- GDP-Man biosynthesis, Fru-6P => GDP-Man (M01000)
